Vibrio scophthalmi 20FBVib0200

Carbohydrate-active enzymes of this genome, by CAZy family (locus or protein name [GenBank protein]).
Taxonomy ID: 45658
Lineage: cellular organisms; Bacteria; Pseudomonadati; Pseudomonadota; Gammaproteobacteria; Vibrionales; Vibrionaceae; Vibrio
Glycoside Hydrolases (GH) in 43 proteins; GlycosylTransferases (GT) in 36 proteins; Polysaccharide Lyases (PL) in 1 proteins; Carbohydrate Esterases (CE) in 4 proteins; Auxiliary Activitys (AA) in 1 proteins; Carbohydrate-Binding Modules (CBM) in 9 proteins

GH1
  RJD38_17070 (AscB) [XDE84734.1]
GH2
  RJD38_00515 [XDE82395.1]
GH3
  RJD38_09490 (NagZ) [XDE81307.1]
GH4
  RJD38_01780 [XDE82633.1]
  RJD38_04255 [XDE83091.1]
GH8
  RJD38_20290 (BcsZ) [XDE84145.1]
GH9
  RJD38_09165 [XDE81248.1]
GH13
  RJD38_10140 (TreC) [XDE81422.1]
  RJD38_18145 [XDE84930.1]
  RJD38_16130 [XDE84559.1]
  RJD38_15685 (fragment) [XDE84478.1]
GH16
  RJD38_18400 [XDE83799.1]
GH18
  RJD38_20130 [XDE84115.1]
GH18+CBM5+CBM5
  RJD38_00110 [XDE82316.1]
GH20
  RJD38_09155 [XDE81246.1]
  RJD38_06935 [XDE83533.1]
GH23
  RJD38_04285 [XDE83096.1]
  RJD38_09565 [XDE81321.1]
  RJD38_02715 (MltF) [XDE82809.1]
  RJD38_03300 (MltC) [XDE82917.1]
  RJD38_09530 (SltY) [XDE81314.1]
  RJD38_08425 (MltC) [XDE81109.1]
  RJD38_00145 [XDE82323.1]
GH23+CBM50+CBM50+CBM50
  RJD38_10040 [XDE81402.1]
GH32
  RJD38_21015 [XDE84275.1]
GH36
  RJD38_01440 [XDE82569.1]
GH38
  RJD38_16135 [XDE84560.1]
GH73
  RJD38_10525 (FlgJ) [XDE81495.1]
  RJD38_11055 [XDE81584.1]
GH77
  RJD38_17115 (MalQ) [XDE84741.1]
GH94
  RJD38_09150 [XDE81245.1]
GH102
  RJD38_03060 (MltA) [XDE82872.1]
GH103
  RJD38_11210 [XDE81611.1]
GH105
  RJD38_11480 [XDE81662.1]
GH108
  RJD38_22110 [XDE85144.1]
GH154
  RJD38_11490 [XDE81664.1]
GHnc
  RJD38_14085 [XDE82146.1]
  RJD38_04325 [XDE83102.1]
  RJD38_21620 [XDE85015.1]
  RJD38_11920 (MltG) [XDE81744.1]
  RJD38_10180 [XDE81430.1]
GT1
  RJD38_04165 [XDE83080.1]
GT2
  RJD38_20720 [XDE84221.1]
  RJD38_13290 [XDE82002.1]
  RJD38_13670 [XDE82069.1]
  RJD38_18365 [XDE83794.1]
  RJD38_07395 [XDE83693.1]
  RJD38_20705 (fragment) [XDE84219.1]
  RJD38_07055 [XDE83556.1]
  RJD38_18405 [XDE83800.1]
  RJD38_07130 [XDE83571.1]
  RJD38_01255 [XDE82533.1]
GT4
  RJD38_13675 [XDE82070.1]
  RJD38_13715 [XDE82077.1]
  RJD38_13705 [XDE82075.1]
  RJD38_07190 [XDE83582.1]
  RJD38_13710 [XDE82076.1]
  RJD38_07405 [XDE83623.1]
  RJD38_07430 [XDE83628.1]
  RJD38_20690 (fragment) [XDE84216.1]
  RJD38_20710 [XDE84984.1]
  RJD38_20680 (fragment) [XDE84214.1]
GT5
  RJD38_01635 (GlgA) [XDE82606.1]
GT9
  RJD38_07060 [XDE83557.1]
  RJD38_07050 [XDE83555.1]
  RJD38_07225 (WaaF) [XDE83589.1]
GT19
  RJD38_09990 (LpxB) [XDE81394.1]
GT28
  RJD38_03610 (MurG) [XDE82974.1]
GT30
  RJD38_07220 (WaaA) [XDE83588.1]
GT35
  RJD38_17110 [XDE84740.1]
GT51
  RJD38_07710 [XDE80988.1]
  RJD38_09075 (MrcB) [XDE81232.1]
GT119
  RJD38_10185 (RodA) [XDE81431.1]
  RJD38_03615 (FtsW) [XDE82975.1]
  RJD38_17685 (RodA) [XDE84846.1]
GT121
  RJD38_13695 [XDE82073.1]
GTnc
  RJD38_13685 [XDE82072.1]
PLnc
  RJD38_07425 (fragment) [XDE83627.1]
CE9
  RJD38_02625 (NagA) [XDE82793.1]
  RJD38_16800 (NagA) [XDE84683.1]
  RJD38_12020 (NagA) [XDE81761.1]
CE11
  RJD38_03585 (LpxC) [XDE82969.1]
AA10+CBM73
  RJD38_03540 (GbpA) [XDE82960.1]
CBM5
  RJD38_00235 [XDE82341.1]
CBM48+GH13
  RJD38_15620 (GlgX) [XDE84466.1]
  RJD38_17120 (GlgB) [XDE84742.1]
CBM50
  RJD38_04480 (NlpD) [XDE83131.1]
  RJD38_17670 [XDE84843.1]
CBM50+CBM50+CBM50
  RJD38_04980 [XDE83227.1]